A KEGG organism pathway
Organism: Crassaminicella indica (Prokaryotes > Bacteria > Clostridia > Crassaminicella)
Projected from a reference pathway through KEGG orthologs, so not all of it need apply to this organism.

Reactions:
* Ammonia => L-Glutamine. ATP + L-Glutamate + Ammonia <=> ADP + Orthophosphate + L-Glutamine (R00253, EC 6.3.1.2). Catalysed by glutamine synthetase: KVH43_01105, glnA (KVH43_01305).
* L-Glutamine => Carbamoyl phosphate. 2 ATP + L-Glutamine + HCO3- + H2O <=> 2 ADP + Orthophosphate + L-Glutamate + Carbamoyl phosphate (R00575, EC 6.3.5.5). Catalysed by carbamoyl-phosphate synthase large subunit: carB (KVH43_05155); carbamoyl-phosphate synthase small subunit: carA (KVH43_05150).
* L-Glutamate <=> Ammonia. L-Glutamate + NADP+ + H2O <=> 2-Oxoglutarate + Ammonia + NADPH + H+ (R00248, EC 1.4.1.4). Catalysed by glutamate dehydrogenase (NADP+): gdhA (KVH43_01905), gdhA (KVH43_07420).
* L-Arginine <=> L-Citrulline. L-Arginine + H2O <=> L-Citrulline + Ammonia (R00552, EC 3.5.3.6). Catalysed by arginine deiminase: arcA (KVH43_03470).
* L-Glutamine => Ammonia. L-Glutamine + H2O <=> L-Glutamate + Ammonia (R00256, EC 3.5.1.2, 6.3.5.5). Catalysed by glutaminase: glsA (KVH43_04185); carbamoyl-phosphate synthase large subunit: carB; carbamoyl-phosphate synthase small subunit: carA.
* 2-Oxoglutarate => L-Glutamate. L-Aspartate + 2-Oxoglutarate <=> Oxaloacetate + L-Glutamate (R00355, EC 2.6.1.1). Catalysed by aspartate aminotransferase: KVH43_02710, KVH43_07500, KVH43_09820.

The pathway described above: Arginine biosynthesis - Crassaminicella indica
KEGG pathway cras00220
Class: Metabolism > Amino acid metabolism
